Organism: Streptomyces lydicamycinicus. Proteins placed by automatic annotation (unreviewed entries).

Member: gamma-glutamyltransferase (EC 2.3.2.2); glutathione gamma-glutamate hydrolase (EC 3.4.19.13). Genes: ggt (TPA0598_10_03470, A0A0P4RH45)
  an N-terminal (5-L-glutamyl)-[peptide] + an alpha-amino acid = 5-L-glutamyl amino acid + an N-terminal L-alpha-aminoacyl-[peptide] [RHEA:23904]
  an S-substituted glutathione + H2O = an S-substituted L-cysteinylglycine + L-glutamate [RHEA:59468]
  glutathione + H2O = L-cysteinylglycine + L-glutamate [RHEA:28807]
Member: glutathione gamma-glutamate hydrolase (EC 3.4.19.13); gamma-glutamyltransferase (EC 2.3.2.2). Genes: ggt (TPA0598_03_07020, A0A0P4R5R4)
  glutathione + H2O = L-cysteinylglycine + L-glutamate [RHEA:28807]
  an N-terminal (5-L-glutamyl)-[peptide] + an alpha-amino acid = 5-L-glutamyl amino acid + an N-terminal L-alpha-aminoacyl-[peptide] [RHEA:23904]
  an S-substituted glutathione + H2O = an S-substituted L-cysteinylglycine + L-glutamate [RHEA:59468]

Pathway: glutathione metabolism (sulfur metabolism) in Streptomyces lydicamycinicus.
